(R)-pantothenate biosynthesis in Streptomyces abyssalis

Class: Cofactor biosynthesis. Proteins placed by automatic annotation (unreviewed entries).

Sub-pathway: (R)-pantoate from 3-methyl-2-oxobutanoate
Step 1 of 2: 3-methyl-2-oxobutanoate hydroxymethyltransferase (EC 2.1.2.11). Genes: panB (AN215_18420, A0A1E7JKH8)
  (6R)-5,10-methylene-5,6,7,8-tetrahydrofolate + 3-methyl-2-oxobutanoate + H2O = 2-dehydropantoate + (6S)-5,6,7,8-tetrahydrofolate [RHEA:11824]
Step 2 of 2: 2-dehydropantoate 2-reductase (EC 1.1.1.169). Genes: AN215_05555 (A0A1E7JSV4)
  (R)-pantoate + NADP(+) = 2-dehydropantoate + NADPH + H(+) [RHEA:16233]

Sub-pathway: beta-alanine from L-aspartate
Step 1 of 1: aspartate 1-decarboxylase (EC 4.1.1.11). Genes: panD (AN215_21740, A0A1E7JFI1)
  L-aspartate + H(+) = beta-alanine + CO2 [RHEA:19497]

Sub-pathway: (R)-pantothenate from (R)-pantoate and beta-alanine
Step 1 of 1: pantoate--beta-alanine ligase (AMP-forming) (EC 6.3.2.1). Genes: panC (AN215_14375, A0A1E7JRI6)
  (R)-pantoate + beta-alanine + ATP = (R)-pantothenate + AMP + diphosphate + H(+) [RHEA:10912]
